A KEGG organism pathway
Organism: Capsulimonas corticalis (Prokaryotes > Bacteria > Armatimonadota > Capsulimonas)
The steps and any description are KEGG's general ones. This genome's genes are matched to them by orthology.

Reactions
Trinitrotoluene => 4-Hydroxylamino-2,6-dinitrotoluene. Trinitrotoluene + 2 NADPH + 2 H+ <=> 4-Hydroxylamino-2,6-dinitrotoluene + 2 NADP+ + H2O (R08014, EC 1.-.-.-). Catalysed by N-ethylmaleimide reductase: CCAX7_45150, CCAX7_45170.
Trinitrotoluene => 4-Hydroxylamino-2,6-dinitrotoluene. Trinitrotoluene + 2 NADH + 2 H+ <=> 4-Hydroxylamino-2,6-dinitrotoluene + 2 NAD+ + H2O (R08017, EC 1.-.-.-). Catalysed by N-ethylmaleimide reductase: CCAX7_45150, CCAX7_45170.
Trinitrotoluene => 2-Hydroxylamino-4,6-dinitrotoluene. Trinitrotoluene + 2 NADH + 2 H+ <=> 2-Hydroxylamino-4,6-dinitrotoluene + 2 NAD+ + H2O (R08042, EC 1.-.-.-). Catalysed by N-ethylmaleimide reductase: CCAX7_45150, CCAX7_45170.

The pathway described above: Nitrotoluene degradation - Capsulimonas corticalis
KEGG pathway ccot00633
Class: Metabolism > Xenobiotics biodegradation and metabolism
